A KEGG organism pathway
Organism: Candidatus Nitrosocosmicus oleophilus (Prokaryotes > Archaea > Nitrososphaerota > Nitrosocosmicus)
Genes are placed on KEGG's reference pathway by orthology. The organism may not use every step.

Reaction sequence 1 (genes listed for only part of it)
(1) Acetyl-CoA => Pyruvate. 2 Reduced ferredoxin + Acetyl-CoA + CO2 + 2 H+ <=> 2 Oxidized ferredoxin + Pyruvate + CoA (R01196, EC 1.2.7.11). Catalysed by 2-oxoglutarate/2-oxoacid ferredoxin oxidoreductase subunit alpha: korA (NMY3_03277); 2-oxoglutarate/2-oxoacid ferredoxin oxidoreductase subunit beta: korB (NMY3_03278).
(2) Pyruvate => Phosphoenolpyruvate. Reaction R00199 or R00206. No gene is listed for this step.
(3) Phosphoenolpyruvate => Oxaloacetate. Reaction R00345. No gene is listed for this step.
(4) Oxaloacetate => (S)-Malate. (S)-Malate + NAD+ <=> Oxaloacetate + NADH + H+ (R00342, EC 1.1.1.37). Catalysed by malate dehydrogenase: mdh (NMY3_01945).
(5) (S)-Malate <=> Fumarate. (S)-Malate <=> Fumarate + H2O (R01082, EC 4.2.1.2). Catalysed by fumarate hydratase, class II: fumC (NMY3_01319).
(6) Fumarate <=> Succinate. Quinone + Succinate <=> Hydroquinone + Fumarate (R02164, EC 1.3.5.1). Catalysed by succinate dehydrogenase flavoprotein subunit: sdhA_1 (NMY3_00189), frdA (NMY3_00944); succinate dehydrogenase iron-sulfur subunit: frdB (NMY3_00947); succinate dehydrogenase cytochrome b subunit: NMY3_00945; succinate dehydrogenase membrane anchor subunit: NMY3_00946.
(7) Succinate => Succinyl-CoA. ATP + Succinate + CoA <=> ADP + Orthophosphate + Succinyl-CoA (R00405, EC 6.2.1.5). Catalysed by succinyl-CoA synthetase alpha subunit: sucD_2 (NMY3_03334); succinyl-CoA synthetase beta subunit: sucC (NMY3_03335).
(8) Succinyl-CoA => 2-Oxoglutarate. 2 Reduced ferredoxin + Succinyl-CoA + CO2 + 2 H+ <=> 2 Oxidized ferredoxin + 2-Oxoglutarate + CoA (R01197, EC 1.2.7.11, 1.2.7.3). Catalysed by 2-oxoglutarate/2-oxoacid ferredoxin oxidoreductase subunit alpha: korA; 2-oxoglutarate/2-oxoacid ferredoxin oxidoreductase subunit beta: korB.
(9) 2-Oxoglutarate => Isocitrate. Reaction R00267. No gene is listed for this step.
(10) Isocitrate => cis-Aconitate. Isocitrate <=> cis-Aconitate + H2O (R01900, EC 4.2.1.3). Catalysed by aconitate hydratase: citB (NMY3_03228).
(11) cis-Aconitate => Citrate. Citrate <=> cis-Aconitate + H2O (R01325, EC 4.2.1.3). Catalysed by aconitate hydratase: citB.
(12) Citrate => (3S)-Citryl-CoA. Reaction R01322. No gene is listed for this step.
(13) (3S)-Citryl-CoA => Oxaloacetate + Acetyl-CoA. Reaction R00354. No gene is listed for this step.

Further reactions
- Acetyl-CoA => Malonyl-CoA. ATP + Acetyl-CoA + HCO3- <=> ADP + Orthophosphate + Malonyl-CoA (R00742, EC 6.4.1.2). Catalysed by acetyl-CoA carboxylase, biotin carboxylase subunit: accC (NMY3_02841); acetyl-CoA/propionyl-CoA carboxylase: cfiB (NMY3_01939); biotin carboxyl carrier protein: gcdC_1 (NMY3_01940).
- 3-Oxopropanoate => 3-Hydroxypropanoate. 3-Hydroxypropanoate + NADP+ <=> 3-Oxopropanoate + NADPH + H+ (R09289, EC 1.1.1.-). Catalysed by malonic semialdehyde reductase: fucO (NMY3_01476).
- 3-Hydroxypropionyl-CoA => Propenoyl-CoA. 3-Hydroxypropionyl-CoA <=> Propenoyl-CoA + H2O (R03045, EC 4.2.1.116). Catalysed by 3-hydroxypropionyl-coenzyme A dehydratase: echA8_1 (NMY3_00896), echA8_2 (NMY3_01290).
- Propanoyl-CoA => (S)-Methylmalonyl-CoA. ATP + Propanoyl-CoA + HCO3- <=> ADP + Orthophosphate + (S)-Methylmalonyl-CoA (R01859, EC 6.4.1.3). Catalysed by acetyl-CoA/propionyl-CoA carboxylase: cfiB; biotin carboxyl carrier protein: gcdC_1.
- (S)-Methylmalonyl-CoA => (R)-Methylmalonyl-CoA. (R)-Methylmalonyl-CoA <=> (S)-Methylmalonyl-CoA (R02765, EC 5.1.99.1). Catalysed by methylmalonyl-CoA/ethylmalonyl-CoA epimerase: NMY3_02728.
- (R)-Methylmalonyl-CoA <=> Succinyl-CoA (R00833, EC 5.4.99.2). Catalysed by methylmalonyl-CoA mutase: mutB_1 (NMY3_02370), mutA (NMY3_02371); methylmalonyl-CoA mutase, C-terminal domain: mutB_2 (NMY3_02531).
- 4-Hydroxybutyryl-CoA => Crotonoyl-CoA. 4-Hydroxybutyryl-CoA <=> Crotonoyl-CoA + H2O (R10782, EC 4.2.1.120). Catalysed by 4-hydroxybutyryl-CoA dehydratase / vinylacetyl-CoA-Delta-isomerase: abfD (NMY3_03315).
- Crotonoyl-CoA => (S)-3-Hydroxybutanoyl-CoA. (S)-3-Hydroxybutanoyl-CoA <=> Crotonoyl-CoA + H2O (R03026, EC 4.2.1.17). Catalysed by enoyl-CoA hydratase / 3-hydroxyacyl-CoA dehydrogenase: mmgB (NMY3_02244).
- (S)-3-Hydroxybutanoyl-CoA => Acetoacetyl-CoA. (S)-3-Hydroxybutanoyl-CoA + NAD+ <=> Acetoacetyl-CoA + NADH + H+ (R01975, EC 1.1.1.35). Catalysed by enoyl-CoA hydratase / 3-hydroxyacyl-CoA dehydrogenase: mmgB.
- Acetoacetyl-CoA => Acetyl-CoA. 2 Acetyl-CoA <=> CoA + Acetoacetyl-CoA (R00238, EC 2.3.1.9). Catalysed by acetyl-CoA C-acetyltransferase: pcaF (NMY3_00881), phbA (NMY3_02311).
- 10-Formyltetrahydrofolate => 5,10-Methenyltetrahydrofolate. 5,10-Methenyltetrahydrofolate + H2O <=> 10-Formyltetrahydrofolate + H+ (R01655, EC 3.5.4.9). Catalysed by methylenetetrahydrofolate dehydrogenase (NADP+) / methenyltetrahydrofolate cyclohydrolase: folD (NMY3_02934).
- 5,10-Methenyltetrahydrofolate => 5,10-Methylenetetrahydrofolate. 5,10-Methylenetetrahydrofolate + NADP+ <=> 5,10-Methenyltetrahydrofolate + NADPH (R01220, EC 1.5.1.5). Catalysed by methylenetetrahydrofolate dehydrogenase (NADP+) / methenyltetrahydrofolate cyclohydrolase: folD.
- 3-Hydroxypropanoate => 3-Hydroxypropionyl-CoA. 3-Hydroxypropionyl-CoA + Orthophosphate + ADP <=> 3-Hydroxypropanoate + CoA + ATP (R03157, EC 6.2.1.-). Catalysed by 3-hydroxypropionyl-CoA synthetase (ADP-forming): NMY3_03122.
- 4-Hydroxybutanoic acid => 4-Hydroxybutyryl-CoA. 4-Hydroxybutanoic acid + ATP + CoA <=> 4-Hydroxybutyryl-CoA + ADP + Orthophosphate (R10758, EC 6.2.1.56). Catalysed by 4-hydroxybutyrate---CoA ligase (ADP-forming): sucD_1 (NMY3_00758).
- Acetate => Acetyl-CoA. ATP + Acetate + CoA <=> AMP + Diphosphate + Acetyl-CoA (R00235, EC 6.2.1.1). Catalysed by acetyl-CoA synthetase: acs_1 (NMY3_00630), acs_2 (NMY3_03509).

The pathway described above: Carbon fixation pathways in prokaryotes - Candidatus Nitrosocosmicus oleophilus
KEGG pathway taa00720
Class: Metabolism > Energy metabolism
